One subsystem of EMBL GEMs Echinicola vietnamensis DSM 17526, a genome-scale metabolic model of Echinicola vietnamensis DSM 17526: 28 reactions and 19 genes.
The model file names no subsystems; reactions are grouped by the subsystem or pathway that their identifiers have in BiGG, VMH, KEGG or MetaCyc, so a group may be only a fragment of its pathway.

- Arsenate + 2 Reduced glutathione → Arsenite + Oxidized glutathione + H2O in the cytosol. Arsenate reductase (EC 1.20.4.1), encoded by WP_015266338.1.
- Calcium [cytosol] + Sodium [periplasm] ⇌ Sodium [cytosol] + Calcium [periplasm]. Calcium / sodium antiporter (1:1), encoded by WP_015264442.1.
- H+ [cytosol] + 2 Chloride [periplasm] → 2 Chloride [cytosol] + H+ [periplasm]. Chloride transport out via proton antiport (2:1) (periplasm), encoded by WP_015265010.1.
- ATP [cytosol] + Co2+ [cytosol] + H2O [cytosol] → ADP [cytosol] + H+ [cytosol] + Phosphate [cytosol] + Co2+ [periplasm]. Cobalt (Co+2) ABC transporter (periplasm), encoded by WP_015267848.1.
- Co2+ [cytosol] + H+ [periplasm] → H+ [cytosol] + Co2+ [periplasm]. Cobalt (Co+2) transport out via proton antiport (periplasm), encoded by WP_015266339.1 or WP_015266734.1.
- 4 Cu+ + 4 H+ + O2 → 4 Cu2+ + 2 H2O in the periplasm. Cuprous Oxidase (Cu+1) (EC 1.16.3), encoded by WP_015266982.1 or WP_015267865.1.
- Cu2+ [periplasm] → Cu2+ [cytosol]. Copper transport in via permease (no H+), no gene assigned.
- ATP [cytosol] + Cu2+ [cytosol] + H2O [cytosol] → ADP [cytosol] + H+ [cytosol] + Phosphate [cytosol] + Cu2+ [periplasm]. Copper (Cu+2) ABC transporter (periplasm) (EC 3.6.3.4), encoded by WP_015266674.1.
- ATP [cytosol] + H2O [cytosol] + Magnesium [periplasm] → ADP [cytosol] + H+ [cytosol] + Magnesium [cytosol] + Phosphate [cytosol]. Magnesium (Mg+2) ABC transporter (ubtake, periplasm) (EC 3.6.3.2), encoded by WP_015264047.1 or WP_041739130.1.
- Mn2+ [cytosol] + H+ [periplasm] → H+ [cytosol] + Mn2+ [periplasm]. Manganese (Mn+2) transport out via proton antiport (periplasm), encoded by WP_015266339.1 or WP_015266734.1.
- Sodium [cytosol] + H+ [periplasm] → H+ [cytosol] + Sodium [periplasm]. Sodium transport out via proton antiport (cytoplasm to periplasm), encoded by WP_015267120.1.
- Ammonium [periplasm] ⇌ Ammonium [cytosol]. Ammonia reversible transport (periplasm), encoded by WP_015267296.1 (can also be spontaneous).
- H+ [periplasm] + Nitrite [periplasm] ⇌ H+ [cytosol] + Nitrite [cytosol]. Nitrite transport in via proton symport, reversible (periplasm), encoded by WP_015267117.1.
- O2 [periplasm] ⇌ O2 [cytosol]. O2 transport via diffusion (periplasm), spontaneous (no gene).
- H+ [periplasm] + Sulfate [periplasm] → H+ [cytosol] + Sulfate [cytosol]. Sulfate transport in via proton symport (periplasm to cytoplasm), no gene assigned.
- ATP [cytosol] + H2O [cytosol] + Thiosulfate [periplasm] → ADP [cytosol] + H+ [cytosol] + Phosphate [cytosol] + Thiosulfate [cytosol]. Thiosulfate transport via ABC system (periplasm) (EC 3.6.3.25), no gene assigned.
- Cadmium [cytosol] + H+ [periplasm] → H+ [cytosol] + Cadmium [periplasm]. Cadmium (Cd+2) transport out via proton antiport (periplasm), encoded by WP_015266339.1 or WP_015266734.1.
- Cadmium [periplasm] → Cadmium [cytosol]. Cadmium (+2) transport in via permease (no H+), no gene assigned.
- ATP [cytosol] + H2O [cytosol] + Fe2+ [periplasm] → ADP [cytosol] + Fe2+ [cytosol] + H+ [cytosol] + Phosphate [cytosol]. Iron (II) transport via ABC system (periplasm), encoded by WP_015264655.1 or WP_015267131.1.
- Fe2+ [cytosol] + H+ [periplasm] → H+ [cytosol] + Fe2+ [periplasm]. Iron (Fe+2) transport out via proton antiport (periplasm), encoded by WP_015266339.1.
- 4 Fe2+ + 4 H+ + O2 → 4 Fe3+ + 2 H2O in the periplasm. Ferroxidase (EC 1.16.3.1), encoded by WP_015266982.1 or WP_015267865.1.
- H+ [periplasm] + Potassium [periplasm] → H+ [cytosol] + Potassium [cytosol]. Potassium transport in via proton symport (periplasm), encoded by WP_015266806.1.
- Potassium [cytosol] + H+ [periplasm] → H+ [cytosol] + Potassium [periplasm]. Potassium transport out via proton antiport (periplasm), encoded by WP_015266605.1 or WP_015267120.1.
- Nickel [cytosol] + H+ [periplasm] → H+ [cytosol] + Nickel [periplasm]. Nickle (Ni+2) transport out via proton antiport (periplasm), encoded by WP_015266339.1 or WP_015266734.1.
- Nickel [periplasm] → Nickel [cytosol]. Nickel (+2) transport in via permease (no H+), no gene assigned.
- ATP [cytosol] + H2O [cytosol] + Zinc [cytosol] → ADP [cytosol] + H+ [cytosol] + Phosphate [cytosol] + Zinc [periplasm]. Zinc (Zn+2) ABC transporter, efflux (periplasm) (EC 3.6.3.5), encoded by WP_015268174.1.
- Zinc [periplasm] → Zinc [cytosol]. Zinc transport in via permease (no H+), no gene assigned.
- Zinc [cytosol] + H+ [periplasm] → H+ [cytosol] + Zinc [periplasm]. Zinc (Zn+2) transport out via proton antiport (periplasm), encoded by WP_015266339.1 or WP_015266734.1.

Subsystem: Inorganic Ion Transport and Metabolism